Cobalamine/B12 biosynthesis in Thiocystis violascens DSM 198

Genome GCF_000227745.2 (Gammaproteobacteria); 19 of 24 orthologous groups present.

- CysG, Uroporphyrinogen-III C-methyltransferase (COG0007; EC 2.1.1.107): THIVI_RS10450 (WP_014778562.1, 473 aa)
- CobF, Precorrin-2 methylase (COG2243; EC 2.1.1.130): THIVI_RS08130 (WP_014778117.1, 242 aa), THIVI_RS08270 (WP_014778145.1, 257 aa)
- CobJ, Precorrin-3B methylase (COG1010; EC 2.1.1.131): THIVI_RS08125 (WP_014778116.1, 391 aa)
- CobM, Precorrin-4 methylase (COG2875; EC 2.1.1.133;EC 2.1.1.271): THIVI_RS08105 (WP_014778112.1, 271 aa)
- CobK, Precorrin-6x reductase (COG2099; EC 1.3.1.54): THIVI_RS08120 (WP_014778115.1, 256 aa)
- CobL, Precorrin-6B methylase 1 (COG2241; EC 2.1.1.132): THIVI_RS08140 (WP_014778119.1, 403 aa)
- CobL, Precorrin-6B methylase 2 (COG2242; EC 2.1.1.132): THIVI_RS08140 (WP_014778119.1, 403 aa)
- CobH, Precorrin-8X methylmutase CbiC/CobH (COG2082; EC 5.4.99.61): THIVI_RS08135 (WP_014778118.1, 208 aa)
- CobB, Cobyrinic acid a,c-diamide synthase (COG1797; EC 6.3.5.9;EC6.3.5.11): THIVI_RS02705 (WP_014777113.1, 459 aa), THIVI_RS08200 (WP_157174409.1, 464 aa)
- CobN, Cobalamin biosynthesis protein CobN, Mg-chelatase (COG1429; EC 6.6.1.2): THIVI_RS11655 (WP_014778798.1, 1243 aa)
- CobT2, Cobalamin biosynthesis cobaltochelatase CobT subunit (COG4547; EC 6.6.1.2): THIVI_RS02820 (WP_014777135.1, 535 aa), THIVI_RS04280 (WP_014777400.1, 661 aa), THIVI_RS25615 (WP_052314976.1, 352 aa)
- CobQ, Cobyric acid synthase (COG1492; EC 6.3.5.10): THIVI_RS08260 (WP_014778143.1, 522 aa)
- CbiB, Cobalamin biosynthesis protein CobD/CbiB (COG1270; EC 6.3.1.10): THIVI_RS04950 (WP_014777531.1, 319 aa), THIVI_RS08095 (WP_014778110.1, 320 aa)
- CobU, Adenosyl cobinamide kinase/adenosyl cobinamide phosphate guanylyltransferase (COG2087; EC 2.7.7.62;EC 2.7.1.156): THIVI_RS08235 (WP_014778138.1, 194 aa), THIVI_RS25525 (WP_083845692.1, 53 aa)
- CobS, Cobalamin synthase CobS (adenosylcobinamide-GDP ribazoletransferase) (COG0368; EC 2.7.8.26): THIVI_RS03500 (WP_014777265.1, 265 aa)
- SirB, Sirohydrochlorin ferrochelatase (COG2138; EC 4.99.1.3): THIVI_RS04645 (WP_014777473.1, 274 aa)
- CbiG, Cobalt-precorrin 5A hydrolase (COG2073; EC 3.7.1.12): THIVI_RS08205 (WP_014778133.1, 143 aa)
- CobT, NaMN:DMB phosphoribosyltransferase (COG2038; EC 2.4.2.21): THIVI_RS03495 (WP_014777264.1, 351 aa), THIVI_RS08080 (WP_014778108.1, 351 aa), THIVI_RS15570 (WP_157174478.1, 214 aa)
- CbiZ, Adenosylcobinamide hydrolase (COG1865; EC 3.5.1.90): THIVI_RS08100 (WP_014778111.1, 393 aa)
Not found in this genome: BtuR (COG2109), PduO (COG2096), CobY (COG2266), CbiK (COG4822), CbiD (COG1903)
